# Cadherin signaling - Cottoperca gobio
KEGG pathway cgob04519
Organism: Cottoperca gobio (Eukaryotes > Animals > Fishes > other Teleostei)
Genes are placed on KEGG's reference pathway by orthology. The organism may not use every step.

Interactions and regulation (reference wiring, genes placed by orthology):
  Key: -> activation, -| inhibition, => induced expression, =| repressed expression, --- binding, -+- dissociation, ..> indirect effect, -/- lost interaction, ... state change.
  the complex of wasf1 + abi2b + brk1 + nckap1l/nckap1 + cyfip2 -> arpc5b group (arpc5b, arpc4, arpc3, arpc1b, arpc1a, actr2, arpc2, 115022094 [ARPC5], 115008776 [ARPC4], 115012308 [ARPC1A_B], 115004580 [ACTR3], 115018739 [ACTR3], 115026324 [ACTR3], 115016732 [ACTR2], 115023418 [ACTR2])
  arpc5b group -> actb2/actb1
  wnt16 group (wnt16, wnt4, wnt1, wnt2, wnt3a, wnt3, wnt5a, wnt5b, wnt6b, wnt7aa, wnt7bb, wnt7ba, wnt8a, wnt8b, wnt10b, wnt10a, wnt11, wnt9b, wnt9a, 115020749 [WNT4], 115020865 [WNT4], 115007784 [WNT2], 115010773 [WNT2], 115010884 [WNT7]) -> the complex of lrp5 + fzd10 group (fzd10, fzd9b, fzd2, fzd8a, frzb, fzd3a, fzd1, fzd4, fzd6, 115022534 [FZD5_8], 115026583 [FZD3], 115026234 [FZD1_7])
  the complex of lrp5 + fzd10 group -> dvl1 group (dvl1, dvl3b, dvl2, 115006264 [DVL])
  dvl1 group -| the complex of gsk3ba + axin1 group (axin1, axin2, 115025778 [AXIN1], 115013452 [AXIN2]) + apc2
  cdh2 group (cdh2, cdh5, cdh7, cdh11, cdh13, cdh15, cdh16, cdh17, cdh18, cdh23, cdh22, cdh31, 115006914 [CDH2], 115025464 [CDH10], 115022967 [CDH18], 115025422 [CDH20], 115009383 [CDH1]) -+- ctnnd1 group (ctnnd1, ctnnd2b, ctnnd2a, 115014318 [CTNND1]); ctnnb1/115015554 [CTNNB1]
  ctnnd1 group -> vav1 group (vav1, vav2, vav3a, 115022807 [VAV])
  ctnnd1 group -| rhoab group (rhoab, rhoaa, 115008052 [RHOA], 115008238 [RHOA], 115010789 [RHOA], 115010790 [RHOA])
  vav1 group -> cdc42 group (cdc42, 115010449 [CDC42], 115015367 [CDC42], 115020751 [CDC42], 115021104 [CDC42]); rac1 group (rac1, rac3b, 115011622 [RAC1], 115006129 [RAC2])
  rhoab group -> rock1/rock2a/115003454 [ROCK2]
  rock1/rock2a/115003454 [ROCK2] -> ikbkb group (ikbkb, ikbkg, 115019941 [IKBKA], 115024640 [IKBKA]) (indirect effect)
  ikbkb group -> nfkbiab/115003431 [NFKBIA] (phosphorylation)
  nfkbiab/115003431 [NFKBIA] -+- rela
  ctnnb1/115015554 [CTNNB1] -> ctnnb1/115015554 [CTNNB1] (indirect effect)
  ctnnb1/115015554 [CTNNB1] -+- ctnna2/ctnna1
  ctnnb1/115015554 [CTNNB1] -> the complex of lef1 group (lef1, tcf7, tcf7l2, tcf7l1b, 115016853 [TCF7L1]) + crebbpb group (crebbpb, ep300b, crebbpa, ep300a)
  ctnna2/ctnna1 -| ikbkb group
  gsk3ba -| ctnnb1/115015554 [CTNNB1] (phosphorylation)
  the complex of 115014750 [PCDHA]/115018528 [PCDHA] + 115015044 [PCDHB] + 115014753 [PCDHGC]/115015026 [PCDHGC] -| ptk2bb/115017135 [PTK2B]; ptk2aa/ptk2ab
  ptk2bb/115017135 [PTK2B] -| rac1 group
  ptk2bb/115017135 [PTK2B] -| gsk3ba (phosphorylation)
  rac1 group -> wasf1
  115014753 [PCDHGC]/115015026 [PCDHGC] -> axin1 group (indirect effect)
  axin1 group -> the complex of gsk3ba + apc2 + csnk1a1
  115014753 [PCDHGC]/115015026 [PCDHGC] -| ctnnb1/115015554 [CTNNB1]
  ppp1r1b/115024191 [PPP1R1B] -| ppp1cc group (ppp1cc, ppp1cab, ppp1cb, 115023613 [PPP1C])
  cdh2 group --- ctnnb1/115015554 [CTNNB1]; jupa/115012554 [JUP]; ctnnd1 group
  cdh2 group -> egfra/erbb2; fgfr1a; met; flt4/kdr; igf1ra; pdgfra/pdgfrb/115019444 [PDGFRB]
  ctnnd1 group -> arhgap35a/arhgap35b
  arhgap35a/arhgap35b -| rhoab group
  jupa/115012554 [JUP] --- ctnna2/ctnna1
  ctnna2/ctnna1 --- wtip/limd1a/ajuba; actb2/actb1; afdnb group (afdnb, lima1a, tjp1a, tjp1b, vcl, actn4, actn1, 115027370 [FMN1], 115028887 [AF6], 115019937 [VCL])
  ctnna2/ctnna1 -> the complex of wwc1 + nf2a/nf2b
  wtip/limd1a/ajuba -> the complex of tead3b group (tead3b, tead4, tead3a, tead1b, 115009320 [TEAD]) + yap1/115019058 [YAP1] (indirect effect)
  wtip/limd1a/ajuba -| lats1/lats2
  lats1/lats2 -| the complex of tead3b group + yap1/115019058 [YAP1] (phosphorylation)
  afdnb group --- actb2/actb1
  ctnnb1/115015554 [CTNNB1] --- ctnna2/ctnna1
  wwc1 -> lats1/lats2
  nf2a/nf2b -> stk3
  stk3 -> lats1/lats2 (phosphorylation)
  pcdh7a group (pcdh7a, pcdh11, pcdh20l, 115018902 [PCDHD1]) -| ppp1cc group; ctnnb1/115015554 [CTNNB1]
  pcdh19/115014912 [PCDH12_17_18] -> the complex of gsk3ba + apc2 + csnk1a1 (indirect effect)
  115014912 [PCDH12_17_18] -> taok3a group (taok3a, taok3b, taok1a, taok1b, taok2b)
  115014912 [PCDH12_17_18] --- cdh2/cdh11/115006914 [CDH2]
  mapk14b group (mapk14b, mapk12a, mapk14a, mapk13, mapk12b, mapk11) -> the complex of cdh2/115006914 [CDH2] + 115014912 [PCDH12_17_18] + taok3a group
  egfra/erbb2 -> rras group (rras, rras2, mrasa, hrasa, kras, 115012331 [KRAS]) (indirect effect)
  rras group -> raf1a
  raf1a -> map2k1/map2k2a/map2k2b (phosphorylation)
  map2k1/map2k2a/map2k2b -> mapk3/mapk1 (phosphorylation)
  115014912 [PCDH12_17_18] --- cdh2/115006914 [CDH2]; the complex of wasf1 + abi2b + brk1 + nckap1l/nckap1 + cyfip2
  the complex of wasf1 + abi2b + brk1 + nckap1l/nckap1 + cyfip2 -> arpc5b group
  actb2/actb1 -> cdh2/115006914 [CDH2]; gabra4 group (gabra4, gabra2b, gabra6a, gabra6b, gabra1, gabrb2a, gabrd, gabrg3, gabrg2, gabrg1, gabrp, gabrb4, 115017994 [GABRG]) (indirect effect)
  pcdh19/115014912 [PCDH12_17_18] --- gabra4 group; the complex of wasf1 + abi2b + brk1 + nckap1l/nckap1 + cyfip2
  erbin -| shoc2
  shoc2 -> rras group
  pkp1b/pkp1a -| the complex of ywhaz group (ywhaz, ywhaq, ywhae1, ywhag2, ywhag1, 115010530 [YWHAB_Q_Z], 115021730 [YWHAB_Q_Z], 115019207 [YWHAE]) + yap1/115019058 [YAP1]
  pkp2 -> yap1/115019058 [YAP1] (indirect effect)
  pcdh15a/115024859 [PCDH15] --- cdh23
  cdh23 --- ush1c
  ush1c --- myo1f group (myo1f, myo1ha, myo1g, myo1hb, myo1d, myo1b, myo1ea, myo7aa, 115019127 [MYO1], 115004997 [MYO7A])
  cdh23 --- pcdh15a/115024859 [PCDH15]
  pcdh15a/115024859 [PCDH15] --- the complex of lhfpl5a group (lhfpl5a, lhfpl5b, lhfpl4a, lhfpl2a, lhfpl6, lhfpl3, 115010182 [LHFPL], 115013320 [LHFPL]) + tmie + tmc6b group (tmc6b, tmc5, tmc8, tmc2a, tmc4, tmc3, 115011614 [TMC], 115013464 [TMC], 115013618 [TMC]) + cib2/115005228 [CIB2]
  wnt16 group -> the complex of lrp5 + fzd10 group
  the complex of lrp5 + fzd10 group -> ctnnb1/115015554 [CTNNB1] (indirect effect)
  ctnnb1/115015554 [CTNNB1] -> the complex of lef1 group + crebbpb group
  the complex of dsg2.1 + dsc2l --- the complex of pkp3a group (pkp3a, pkp1b, pkp1a, pkp2) + dspa + jupa/115012554 [JUP]
  the complex of dsg2.1 + dsc2l -> gja1b; scn3b/scn4bb (indirect effect)
  the complex of pkp3a group + dspa + jupa/115012554 [JUP] --- krt18a.1 group (krt18a.1, krt99, krt15, krt98, krt1-c5, vimr1, vimr2, 115005090 [KRT1], 115005091 [KRT1], 115007752 [KRT1], 115008654 [KRT1], 115011071 [KRT1], 115015831 [KRT1], 115016920 [KRT1], 115021732 [KRT1], 115008114 [KRT2], 115008615 [KRT2], 115008869 [KRT2], 115008917 [KRT2], 115010527 [KRT2], 115010544 [KRT2], 115010554 [KRT2], 115010686 [KRT2], 115021746 [KRT2], 115022370 [VIM])
  jupa/115012554 [JUP] -| ctnnb1/115015554 [CTNNB1]
  dchs2 --- fat4
  fat4 --- amotl2a/115021976 [AMOTL]; the complex of mpdz/115009216 [MPDZ] + pals1b/pals1a; rereb/rerea
  celsr3/celsr2/celsr1a --- the complex of celsr3/celsr2/celsr1a + vangl2 group (vangl2, 115020941 [VANGL], 115023877 [VANGL], 115026825 [VANGL])
  fat1a group (fat1a, fat2, fat3a, fat3b) --- rereb/rerea; abi2b group (abi2b, nckap1l, nckap1, cyfip2, brk1, wasf1); enah/vaspb/115018964 [VASP]
  vangl2 group -> prickle2b group (prickle2b, prickle1a, prickle3, 115010896 [PRICKLE], 115028657 [PRICKLE])
  wnt5a/wnt5b/wnt11 -> the complex of celsr3/celsr2/celsr1a + fzd10 group
  the complex of celsr3/celsr2/celsr1a + fzd10 group -> the complex of dvl1 group + ankrd6b/ankrd6a
  the complex of dvl1 group + ankrd6b/ankrd6a -> daam2/daam1a/daam1b
  the complex of dvl1 group + ankrd6b/ankrd6a -> rac1 group (indirect effect)
  daam2/daam1a/daam1b -+- rhoab group
  rhoab group -> mapk9 group (mapk9, mapk10, mapk8a, mapk8b) (indirect effect)
  rac1 group -> mapk9 group (indirect effect)

Genes:
  115007784: protein Wnt-2b-A-like [K00182]
  wnt2 (115009449): protein Wnt-2 [K00182]
  115010773: protein Wnt-2b-A [K00182]
  wnt3a (115022649): LOW QUALITY PROTEIN: protein Wnt-3a [K00312]
  wnt3 (115024637): proto-oncogene Wnt-3 [K00312]
  wnt4 (115008132): protein Wnt-4 [K00408]
  115020749: protein Wnt-4-like [K00408]
  115020865: protein Wnt-4-like [K00408]
  wnt5a (115011200): protein Wnt-5a-like [K00444]
  wnt5b (115028439): protein Wnt-5b [K00444]
  wnt6b (115026789): protein Wnt-6 [K00445]
  wnt7aa (115008909): protein Wnt-7a [K00572]
  wnt7bb (115009641): protein Wnt-7b isoform X1 [K00572]
  115010884: protein Wnt-7a-like [K00572]
  wnt7ba (115028153): LOW QUALITY PROTEIN: protein Wnt-7b-like [K00572]
  wnt8a (115014799): protein Wnt-8a [K00714]
  wnt8b (115020280): protein Wnt-8b [K00714]
  wnt9b (115012358): protein Wnt-9b [K01064]
  wnt9a (115022865): protein Wnt-9a [K01064]
  wnt10b (115010638): protein Wnt-10b [K01357]
  wnt10a (115026207): protein Wnt-10a [K01357]
  wnt11 (115019092): protein Wnt-11 isoform X1 [K01384]
  wnt16 (115004767): protein Wnt-16 [K01558]
  apc2 (115006676): LOW QUALITY PROTEIN: adenomatous polyposis coli protein 2-like [K02085]
  115015554: catenin beta 1 [K02105]
  ctnnb1 (115021103): catenin beta-1 isoform X1 [K02105]
  axin1 (115012822): axin-1 isoform X1 [K02157]
  115025778: axin 1 [K02157]
  fzd2 (115012206): frizzled-2 [K02235]
  fzd3a (115003933): frizzled-3 [K02329]
  115026583: frizzled 3 [K02329]
  115006264: segment polarity protein dishevelled [K02353]
  dvl1 (115010870): LOW QUALITY PROTEIN: segment polarity protein dishevelled homolog DVL-1 [K02353]
  dvl3b (115022701): segment polarity protein dishevelled [K02353]
  dvl2 (115023815): segment polarity protein dishevelled homolog DVL-2 [K02353]
  fzd4 (115017693): LOW QUALITY PROTEIN: frizzled-4 [K02354]
  115022534: frizzled 5/8 [K02375]
  fzd8a (115025713): frizzled-8 [K02375]
  frzb (115026812): secreted frizzled-related protein 3 [K02375]
  fzd6 (115021507): frizzled-6 isoform X1 [K02376]
  fzd1 (115021361): frizzled 1/7 [K02432]
  115026234: frizzled 1/7 [K02432]
  tcf7 (115018803): transcription factor 7 isoform X1 [K02620]
  hrasa (115009535): GTPase HRas [K02833]
  fzd10 (115013018): frizzled-10 [K02842]
  fzd9b (115017398): frizzled-9 [K02842]
  lrp5 (115009730): low-density lipoprotein receptor-related protein 5 [K03068]
  gsk3ba (115026019): glycogen synthase kinase-3 beta isoform X1 [K03083; EC 2.7.11.26]
  wnt1 (115010646): proto-oncogene Wnt-1 [K03209]
  egfra (115022485): epidermal growth factor receptor-like [K04361; EC 2.7.10.1]
  fgfr1a (115013012): LOW QUALITY PROTEIN: fibroblast growth factor receptor 1-A-like [K04362; EC 2.7.10.1]
  pdgfra (115006742): LOW QUALITY PROTEIN: platelet-derived growth factor receptor alpha [K04363; EC 2.7.10.1]
  raf1a (115010471): LOW QUALITY PROTEIN: RAF proto-oncogene serine/threonine-protein kinase-like [K04366; EC 2.7.11.1]
  map2k1 (115009830): dual specificity mitogen-activated protein kinase kinase 1 [K04368; EC 2.7.12.2]
  map2k2a (115007241): dual specificity mitogen-activated protein kinase kinase 2 isoform X1 [K04369; EC 2.7.12.2]
  map2k2b (115022522): dual specificity mitogen-activated protein kinase kinase 2-like [K04369; EC 2.7.12.2]
  mapk3 (115012254): mitogen-activated protein kinase 1-like [K04371; EC 2.7.11.24]
  mapk1 (115013460): mitogen-activated protein kinase 1 isoform X1 [K04371; EC 2.7.11.24]
  axin2 (115012083): axin-2-like [K04385]
  115013452: axin-2-like [K04385]
  115011622: ras-related C3 botulinum toxin substrate 1 [K04392]
  rac1 (115024458): ras-related C3 botulinum toxin substrate 1 [K04392]
  cdc42 (115008836): cell division control protein 42 homolog isoform X1 [K04393]
  115010449: cell division control protein 42 homolog isoform X1 [K04393]
  115015367: cell division control protein 42 homolog [K04393]
  115020751: cell division control protein 42 homolog [K04393]
  115021104: cell division control protein 42 homolog [K04393]
  stk3 (115015637): serine/threonine-protein kinase 3 isoform X1 [K04412]
  taok3a (115014137): serine/threonine-protein kinase TAO3 [K04429; EC 2.7.11.1]
  taok3b (115017102): serine/threonine-protein kinase TAO3-like [K04429; EC 2.7.11.1]
  taok1a (115017484): serine/threonine-protein kinase TAO1-like [K04429; EC 2.7.11.1]
  taok1b (115018605): serine/threonine-protein kinase TAO1-like [K04429; EC 2.7.11.1]
  taok2b (115024278): LOW QUALITY PROTEIN: serine/threonine-protein kinase TAO2-like [K04429; EC 2.7.11.1]
  mapk9 (115015104): mitogen-activated protein kinase 9-like [K04440; EC 2.7.11.24]
  mapk10 (115016627): mitogen-activated protein kinase 10 isoform X1 [K04440; EC 2.7.11.24]
  mapk8a (115020041): mitogen-activated protein kinase 8 isoform X1 [K04440; EC 2.7.11.24]
  mapk8b (115024543): mitogen-activated protein kinase 8 isoform X1 [K04440; EC 2.7.11.24]
  mapk14b (115007966): mitogen-activated protein kinase 14A isoform X1 [K04441; EC 2.7.11.24]
  mapk12a (115010037): mitogen-activated protein kinase 12-like isoform X1 [K04441; EC 2.7.11.24]
  mapk14a (115010507): mitogen-activated protein kinase 14A-like isoform X1 [K04441; EC 2.7.11.24]
  mapk13 (115011084): mitogen-activated protein kinase 13-like [K04441; EC 2.7.11.24]
  mapk12b (115028334): mitogen-activated protein kinase 12-like [K04441; EC 2.7.11.24]
  mapk11 (115028365): mitogen-activated protein kinase 11-like isoform X1 [K04441; EC 2.7.11.24]
  115019941: inhibitor of nuclear factor kappa-B kinase subunit alpha-like isoform X1 [K04467; EC 2.7.11.10]
  115024640: inhibitor of nuclear factor kappa-B kinase subunit alpha-like [K04467; EC 2.7.11.10]
  tcf7l1b (115013514): transcription factor 7-like 1-A isoform X1 [K04490]
  115016853: transcription factor 7-like 1-B [K04490]
  tcf7l2 (115024930): transcription factor 7-like 2 isoform X1 [K04491]
  lef1 (115010760): lymphoid enhancer-binding factor 1 isoform X1 [K04492]
  crebbpb (115011901): CREB-binding protein-like isoform X1 [K04498; EC 2.3.1.48]
  ep300b (115012711): histone acetyltransferase p300 isoform X1 [K04498; EC 2.3.1.48]
  crebbpa (115019593): CREB-binding protein-like isoform X1 [K04498; EC 2.3.1.48]
  ep300a (115024893): histone acetyltransferase p300-like [K04498; EC 2.3.1.48]
  psen1 (115027585): presenilin 1 [K04505; EC 3.4.23.-]
  115020941: vang-like [K04510]
  vangl2 (115022731): vang-like protein 2 [K04510]
  115023877: vang-like [K04510]
  115026825: vang-like [K04510]
  prickle2b (115008672): LOW QUALITY PROTEIN: prickle-like protein 2 [K04511]
  prickle1a (115009123): prickle-like protein 1 isoform X1 [K04511]
  prickle3 (115010389): LOW QUALITY PROTEIN: prickle planar cell polarity protein 3 [K04511]
  115010896: prickle [K04511]
  115028657: prickle [K04511]
  daam2 (115027068): disheveled-associated activator of morphogenesis 2 isoform X1 [K04512]
  daam1a (115027749): disheveled-associated activator of morphogenesis 1 [K04512]
  daam1b (115028810): disheveled-associated activator of morphogenesis 1-like isoform X1 [K04512]
  115008052: rho-related GTP-binding protein RhoA-B [K04513]
  115008238: rho-related GTP-binding protein RhoA-D-like [K04513]
  rhoab (115010688): rho-related GTP-binding protein RhoA-B-like [K04513]
  115010789: rho-related GTP-binding protein RhoA-D [K04513]
  115010790: rho-related GTP-binding protein RhoA-C-like [K04513]
  rhoaa (115017526): rho-related GTP-binding protein RhoA-C [K04513]
  rock1 (115022974): rho-associated protein kinase 1 isoform X1 [K04514; EC 2.7.11.39]
  psen2 (115006185): presenilin 2 [K04522; EC 3.4.23.-]
  celsr1a (115028386): LOW QUALITY PROTEIN: cadherin EGF LAG seven-pass G-type receptor 1 [K04600]
  celsr2 (115008020): cadherin EGF LAG seven-pass G-type receptor 2 isoform X1 [K04601]
  celsr3 (115011010): cadherin EGF LAG seven-pass G-type receptor 3 [K04602]
  115003431: NF-kappa-B inhibitor alpha-like [K04734]
  nfkbiab (115027172): NF-kappa-B inhibitor alpha [K04734]
  rela (115023463): transcription factor p65-like isoform X1 [K04735]
  scn3b (115017943): voltage-gated sodium channel type III beta [K04847]
  scn4bb (115018753): sodium channel subunit beta-4-like [K04848]
  erbb2 (115024277): receptor tyrosine-protein kinase erbB-2-like [K05083; EC 2.7.10.1]
  igf1ra (115009816): insulin-like growth factor 1 receptor [K05087; EC 2.7.10.1]
  pdgfrb (115014733): LOW QUALITY PROTEIN: platelet-derived growth factor receptor beta [K05089; EC 2.7.10.1]
  115019444: platelet-derived growth factor receptor beta-like isoform X1 [K05089; EC 2.7.10.1]
  flt4 (115014811): vascular endothelial growth factor receptor 3 isoform X1 [K05097; EC 2.7.10.1]
  kdr (115007113): LOW QUALITY PROTEIN: vascular endothelial growth factor receptor 2 [K05098; EC 2.7.10.1]
  met (115010196): hepatocyte growth factor receptor isoform X1 [K05099; EC 2.7.10.1]
  ryk (115006790): tyrosine-protein kinase RYK isoform X1 [K05128; EC 2.7.10.1]
  gabra4 (115014530): gamma-aminobutyric acid receptor subunit alpha-4-like [K05175]
  gabra2b (115014656): gamma-aminobutyric acid receptor subunit alpha-2-like [K05175]
  gabra6a (115014885): gamma-aminobutyric acid receptor subunit alpha-6-like [K05175]
  gabra6b (115019114): gamma-aminobutyric acid receptor subunit alpha-6-like [K05175]
  gabra1 (115019115): gamma-aminobutyric acid receptor subunit alpha-1-like [K05175]
  gabrb2a (115014884): gamma-aminobutyric acid receptor subunit beta-2 isoform X1 [K05181]
  gabrd (115011344): gamma-aminobutyric acid receptor subunit delta [K05184]
  gabrg3 (115006900): gamma-aminobutyric acid receptor subunit gamma [K05186]
  115017994: gamma-aminobutyric acid receptor subunit gamma [K05186]
  gabrg2 (115018684): gamma-aminobutyric acid receptor subunit gamma [K05186]
  gabrg1 (115027252): gamma-aminobutyric acid receptor subunit gamma [K05186]
  gabrp (115014909): gamma-aminobutyric acid receptor subunit pi-like [K05189]
  gabrb4 (115018797): gamma-aminobutyric acid receptor subunit theta [K05192]
  rereb (115008008): arginine-glutamic acid dipeptide repeats protein-like isoform X1 [K05628]
  rerea (115011003): arginine-glutamic acid dipeptide repeats protein [K05628]
  115009383: LOW QUALITY PROTEIN: B-cadherin-like [K05689]
  cdh31 (115020335): B-cadherin-like [K05689]
  ctnnd1 (115013393): catenin (cadherin-associated protein), delta 1 [K05690]
  115014318: catenin (cadherin-associated protein), delta 1 [K05690]
  ctnna2 (115006832): catenin alpha-2 [K05691]
  ctnna1 (115014196): catenin alpha-1 [K05691]
  actb2 (115012743): actin, cytoplasmic 1 [K05692]
  actb1 (115019468): actin, cytoplasmic 2 [K05692]
  actn4 (115017391): alpha-actinin-4-like isoform X1 [K05699]
  actn1 (115027787): alpha-actinin-1 isoform X1 [K05699]
  115019937: vinculin-like isoform X1 [K05700]
  vcl (115024810): vinculin [K05700]
  tjp1a (115006417): tight junction protein 1 [K05701]
  tjp1b (115009291): tight junction protein 1 [K05701]
  afdnb (115006102): afadin [K05702]
  115028887: afadin [K05702]
  ptk2aa (115015974): focal adhesion kinase 1-like isoform X1 [K05725; EC 2.7.10.2]
  ptk2ab (115021192): focal adhesion kinase 1 isoform X1 [K05725; EC 2.7.10.2]
  vav1 (115009342): guanine nucleotide exchange factor VAV [K05730]
  vav2 (115016577): guanine nucleotide exchange factor VAV2 isoform X1 [K05730]
  115022807: guanine nucleotide exchange factor VAV [K05730]
  vav3a (115025400): LOW QUALITY PROTEIN: guanine nucleotide exchange factor VAV3 [K05730]
  arhgap35a (115017573): rho GTPase-activating protein 35 [K05732]
  arhgap35b (115018668): rho GTPase-activating protein 35-like [K05732]
  enah (115028836): protein enabled homolog isoform X1 [K05746]
  cyfip2 (115014442): cytoplasmic FMR1-interacting protein 2 isoform X1 [K05749]
  nckap1l (115008171): LOW QUALITY PROTEIN: nck-associated protein 1-like [K05750]
  nckap1 (115019788): nck-associated protein 1 isoform X1 [K05750]
  abi2b (115017889): abl interactor 2 isoform X1 [K05751]
  brk1 (115008370): protein BRICK1 [K05752]
  wasf1 (115003615): LOW QUALITY PROTEIN: wiskott-Aldrich syndrome protein family member 1 [K05753]
  arpc5b (115007421): actin-related protein 2/3 complex subunit 5 [K05754]
  115022094: actin-related protein 2/3 complex subunit 5-like [K05754]
  arpc4 (115008278): actin-related protein 2/3 complex subunit 4 [K05755]
  115008776: actin-related protein 2/3 complex subunit 4-like [K05755]
  arpc3 (115016473): actin-related protein 2/3 complex subunit 3 [K05756]
  arpc1b (115007725): actin-related protein 2/3 complex subunit 1B-B-like [K05757]
  115012308: actin-related protein 2/3 complex subunit 1A-A-like [K05757]
  arpc1a (115013252): actin-related protein 2/3 complex subunit 1A [K05757]
  arpc2 (115019070): actin-related protein 2/3 complex subunit 2 [K05758]
  ptk2bb (115003734): protein-tyrosine kinase 2-beta [K05871; EC 2.7.10.2]
  115017135: protein-tyrosine kinase 2-beta-like [K05871; EC 2.7.10.2]
  pals1b (115003644): MAGUK p55 subfamily member 5 isoform X1 [K06091]
  pals1a (115027597): MAGUK p55 subfamily member 5-A-like [K06091]
  115009216: multiple PDZ domain protein [K06095]
  mpdz (115023576): multiple PDZ domain protein [K06095]
  amotl2a (115007412): LOW QUALITY PROTEIN: angiomotin-like protein 2 [K06104]
  115021976: angiomotin like [K06104]
  psenen (115021142): presenilin enhancer 2 [K06170]
  ncstn (115023010): nicastrin [K06171]
  aph1b (115006394): gamma-secretase subunit APH-1 [K06172]
  ppp1cc (115014063): serine/threonine-protein phosphatase PP1-gamma catalytic subunit [K06269; EC 3.1.3.16]
  115023613: serine/threonine-protein phosphatase PP1-beta catalytic subunit [K06269; EC 3.1.3.16]
  ppp1cab (115024308): serine/threonine-protein phosphatase alpha-2 isoform-like [K06269; EC 3.1.3.16]
  ppp1cb (115027034): serine/threonine-protein phosphatase PP1-beta catalytic subunit [K06269; EC 3.1.3.16]
  vaspb (115018116): vasodilator-stimulated phosphoprotein isoform X1 [K06274]
  115018964: vasodilator-stimulated phosphoprotein-like [K06274]
  cdh5 (115019765): cadherin-5 [K06533]
  ywhae1 (115017554): 14-3-3 protein epsilon-like [K06630]
  115019207: 14-3-3 protein epsilon [K06630]
  115007325: disintegrin and metalloproteinase domain-containing protein 10-like [K06704; EC 3.4.24.81]
  115009702: disintegrin and metalloproteinase domain-containing protein 10-like isoform X1 [K06704; EC 3.4.24.81]
  adam10a (115025305): disintegrin and metalloproteinase domain-containing protein 10 [K06704; EC 3.4.24.81]
  115006914: cadherin-2-like [K06736]
  cdh2 (115022041): cadherin-2-like [K06736]
  cdh7 (115025627): cadherin 7, type 2 [K06799]
  115025464: cadherin 10, type 2, T2-cadherin [K06802]
  cdh11 (115019764): cadherin 11, type 2, OB-cadherin [K06803]
  115022967: cadherin 18, type 2 [K06805]
  cdh18 (115025543): cadherin 18, type 2 [K06805]
  115025422: cadherin 20, type 2 [K06807]
  cdh13 (115010105): cadherin-13 [K06808]
  cdh15 (115027630): cadherin 15, M-cadherin [K06809]
  cdh16 (115004937): cadherin 16, KSP-cadherin [K06810]
  cdh17 (115021461): cadherin 17, LI cadherin [K06811]
  cdh22 (115008622): cadherin 22 [K06812]
  cdh23 (115019774): cadherin 23 [K06813]
  ikbkb (115013798): inhibitor of nuclear factor kappa-B kinase subunit beta [K07209; EC 2.7.11.10]
  ikbkg (115010596): NF-kappa-B essential modulator isoform X1 [K07210]
  gja1b (115003435): gap junction alpha-1 protein [K07372]
  dsg2.1 (115006921): desmoglein-2-like [K07597]
  dsc2l (115022042): desmocollin 2 [K07601]
  115005090: keratin, type I cytoskeletal 13-like [K07604]
  115005091: keratin, type I cytoskeletal 13-like [K07604]
  115007752: keratin, type I cytoskeletal 19-like [K07604]
  115008654: keratin, type I cytoskeletal 18-like [K07604]
  krt18a.1 (115010817): keratin, type I cytoskeletal 18-like isoform X1 [K07604]
  115011071: keratin, type I cytoskeletal 18-like [K07604]
  krt99 (115012405): keratin, type I cytoskeletal 19-like [K07604]
  krt15 (115012414): keratin, type I cytoskeletal 13-like [K07604]
  krt98 (115012422): keratin, type I cytoskeletal 13-like [K07604]
  krt1-c5 (115013104): keratin, type I cytoskeletal 18-like [K07604]
  115015831: keratin, type I cytoskeletal 13-like isoform X1 [K07604]
  115016920: keratin, type I cytoskeletal 18-like [K07604]
  115021732: keratin, type I cytoskeletal 18-like isoform X1 [K07604]
  115008114: intermediate filament protein ON3-like [K07605]
  115008615: LOW QUALITY PROTEIN: keratin, type II cytoskeletal 8-like [K07605]
  115008869: keratin, type II cytoskeletal 8-like [K07605]
  115008917: intermediate filament protein ON3-like [K07605]
  115010527: keratin, type II cytoskeletal 8-like [K07605]
  115010544: LOW QUALITY PROTEIN: intermediate filament protein ON3-like [K07605]
  115010554: keratin, type II cytoskeletal cochleal-like [K07605]
  115010686: keratin, type II cytoskeletal cochleal-like [K07605]
  115021746: keratin, type II cytoskeletal 8-like [K07605]
  vimr1 (115008305): desmin-like [K07606]
  vimr2 (115014749): type III intermediate filament-like [K07606]
  115022370: LOW QUALITY PROTEIN: vimentin A2-like [K07606]
  kras (115009461): GTPase KRas [K07827]
  115012331: GTPase HRas-like [K07827]
  rras (115012363): ras-related protein R-Ras [K07830]
  rras2 (115025720): ras-related protein R-Ras2 isoform X1 [K07830]
  mrasa (115026107): ras-related protein M-Ras [K07831]
  115006129: Ras-related C3 botulinum toxin substrate 2 [K07860]
  rac3b (115024221): ras-related C3 botulinum toxin substrate 3 [K07861]
  lats1 (115005984): serine/threonine-protein kinase LATS1 isoform X1 [K08791; EC 2.7.11.1]
  lats2 (115025987): serine/threonine-protein kinase LATS2 [K08791; EC 2.7.11.1]
  csnk1a1 (115014638): casein kinase I isoform X1 [K08957; EC 2.7.11.1]
  tead3b (115008406): transcriptional enhancer factor TEF-5-like isoform X1 [K09448]
  115009320: transcriptional enhancer factor TEF-1-like [K09448]
  tead4 (115009940): transcriptional enhancer factor TEF-3 [K09448]
  tead3a (115010775): transcriptional enhancer factor TEF-5-like isoform X1 [K09448]
  tead1b (115026342): transcriptional enhancer factor TEF-1 isoform X1 [K09448]
  jupa (115011849): junction plakoglobin-like [K10056]
  115012554: junction plakoglobin-like [K10056]
  myo1f (115007431): unconventional myosin-If-like [K10356]
  myo1ha (115014168): unconventional myosin-Ih [K10356]
  myo1g (115015603): LOW QUALITY PROTEIN: unconventional myosin-Ig-like [K10356]
  myo1hb (115016665): unconventional myosin-Ih-like isoform X1 [K10356]
  115019127: unconventional myosin-Ic-like isoform X1 [K10356]
  myo1d (115024511): unconventional myosin-Id isoform X1 [K10356]
  myo1b (115026840): unconventional myosin-Ib isoform X1 [K10356]
  myo1ea (115028390): unconventional myosin-Ie isoform X1 [K10356]
  115004997: LOW QUALITY PROTEIN: unconventional myosin-VIIa-like [K10359]
  myo7aa (115018076): LOW QUALITY PROTEIN: unconventional myosin-VIIa [K10359]
  115027370: formin 1 [K10367]
  dspa (115022208): desmoplakin isoform X1 [K10381]
  pkp1b (115008398): plakophilin 1 [K10387]
  pkp1a (115010763): plakophilin 1 [K10387]
  pkp2 (115028463): plakophilin 2 [K12642]
  erbin (115016475): erbb2-interacting protein [K12796]
  ppp1r1b (115012180): protein phosphatase 1 regulatory subunit 1B [K15494]
  115024191: protein phosphatase 1 regulatory subunit 1B [K15494]
  115010530: 14-3-3 protein beta/alpha-1 [K16197]
  ywhaz (115015509): 14-3-3 protein beta/alpha-like [K16197]
  115021730: 14-3-3 protein beta/alpha-like [K16197]
  ywhaq (115027587): 14-3-3 protein theta [K16197]
  ywhag2 (115017431): 14-3-3 protein gamma-B [K16198]
  ywhag1 (115019061): 14-3-3 protein gamma-1 [K16198]
  115014750: protocadherin alpha-C2-like isoform X1 [K16493]
  115018528: protocadherin alpha-C2-like [K16493]
  115015044: protocadherin beta-16-like [K16494]
  115014753: protocadherin gamma-C5-like [K16497]
  115015026: LOW QUALITY PROTEIN: protocadherin gamma-B7-like [K16497]
  pcdh7a (115008628): protocadherin-7-like [K16498]
  pcdh11 (115014399): protocadherin-11 X-linked-like isoform X1 [K16498]
  pcdh20l (115014598): LOW QUALITY PROTEIN: protocadherin-20-like [K16498]
  115018902: LOW QUALITY PROTEIN: protocadherin-1-like [K16498]
  115014912: protocadherin-10-like [K16499]
  pcdh15a (115020034): protocadherin-15 [K16500]
  115024859: protocadherin-15 [K16500]
  fat1a (115014199): LOW QUALITY PROTEIN: protocadherin Fat 1 [K16506]
  fat2 (115014802): LOW QUALITY PROTEIN: protocadherin Fat 2 [K16506]
  fat3a (115017482): protocadherin Fat 3 [K16506]
  fat3b (115018769): protocadherin Fat 3-like [K16506]
  dchs2 (115008667): LOW QUALITY PROTEIN: protocadherin-23 [K16507]
  fat4 (115014520): protocadherin Fat 4 [K16669]
  wtip (115004919): Wilms tumor protein 1-interacting protein [K16682]
  limd1a (115021520): LIM domain-containing protein 1 [K16682]
  ajuba (115023740): LOW QUALITY PROTEIN: LIM domain-containing protein ajuba [K16682]
  nf2a (115013769): merlin isoform X1 [K16684]
  nf2b (115018905): merlin [K16684]
  wwc1 (115018891): protein KIBRA [K16685]
  yap1 (115018204): transcriptional coactivator YAP1 [K16687]
  115019058: transcriptional coactivator YAP1 [K16687]
  115016732: actin-related protein 2-B [K17260]
  actr2 (115020477): actin-related protein 2 isoform X1 [K17260]
  115023418: actin-related protein 2-like [K17260]
  115003454: rho-associated protein kinase 2-like isoform X1 [K17388; EC 2.7.11.39]
  rock2a (115027137): rho-associated protein kinase 2 isoform X1 [K17388; EC 2.7.11.39]
  115004580: actin-related protein 3-A-like isoform X1 [K18584]
  115018739: LOW QUALITY PROTEIN: actin-related protein 3-like [K18584]
  115026324: actin-related protein 3-like [K18584]
  shoc2 (115008532): leucine-rich repeat protein SHOC2 [K19613]
  ankrd6b (115003618): ankyrin repeat domain-containing protein 6 isoform X1 [K21435]
  ankrd6a (115027589): ankyrin repeat domain-containing protein 6-like isoform X1 [K21435]
  ush1c (115009813): harmonin [K21877]
  tmc6b (115008235): transmembrane channel-like protein 6 isoform X1 [K21988]
  115011614: LOW QUALITY PROTEIN: transmembrane channel-like protein 6 [K21988]
  tmc5 (115012287): transmembrane channel-like protein 5 [K21988]
  tmc8 (115013193): transmembrane channel-like protein 8 isoform X1 [K21988]
  115013464: transmembrane channel-like protein 2-B [K21988]
  115013618: transmembrane channel-like protein 1 [K21988]
  tmc2a (115016983): LOW QUALITY PROTEIN: transmembrane channel-like protein 2-A [K21988]
  tmc4 (115021624): LOW QUALITY PROTEIN: transmembrane channel-like protein 4 [K21988]
  tmc3 (115028290): LOW QUALITY PROTEIN: transmembrane channel-like protein 3 [K21988]
  lima1a (115011122): LOW QUALITY PROTEIN: LIM domain and actin-binding protein 1-like [K23026]
  ctnnd2b (115022438): catenin delta-2 [K23491]
  ctnnd2a (115025473): catenin delta-2 [K23491]
  115005228: calcium and integrin-binding family member 2-like [K23837]
  cib2 (115009333): calcium and integrin-binding family member 2-like isoform X1 [K23837]
  lhfpl5a (115008568): LHFPL tetraspan subfamily member 5 protein-like [K23893]
  115010182: LHFPL tetraspan subfamily member 3 protein-like [K23893]
  lhfpl5b (115010999): LHFPL tetraspan subfamily member 5 protein-like [K23893]
  lhfpl4a (115011332): LHFPL tetraspan subfamily member 4 protein-like [K23893]
  115013320: LHFPL tetraspan subfamily member 2a protein-like [K23893]
  lhfpl2a (115016358): LHFPL tetraspan subfamily member 2 protein [K23893]
  lhfpl6 (115017827): LHFPL tetraspan subfamily member 6 protein [K23893]
  lhfpl3 (115028244): LHFPL tetraspan subfamily member 3 protein [K23893]
  tmie (115022982): transmembrane inner ear expressed protein-like [K23907]
  pcdh19 (115014679): protocadherin-19, delta 2 [K28837]
  pkp3a (115009656): plakophilin 3 [K28841]
